Malonyl-CoA biosynthesis in Streptomyces auratus AGR0001

Class: Lipid metabolism. Proteins placed by automatic annotation (unreviewed entries).

Sub-pathway: malonyl-CoA from acetyl-CoA
Step 1 of 1: acetyl-CoA carboxytransferase (EC 2.1.3.15). Genes: SU9_003425 (A0A8B1PHM8)
  N(6)-carboxybiotinyl-L-lysyl-[protein] + acetyl-CoA = N(6)-biotinyl-L-lysyl-[protein] + malonyl-CoA [RHEA:54728]
